EMBL GEMs Thermogemmatispora onikobensis NBRC 111776: Amino acids and related molecules
Organism: Thermogemmatispora onikobensis NBRC 111776
9 reactions and 7 genes.
The model file names no subsystems; reactions are grouped by the subsystem or pathway that their identifiers have in BiGG, VMH, KEGG or MetaCyc, so a group may be only a fragment of its pathway.

- L-Arginine + H2O → Urea + L Ornithine in the cytosol. Arginase (EC 3.5.3.1), encoded by WP_069805744.1.
- N2-Acetyl-L-ornithine + L-Glutamate ⇌ N-Acetyl-L-glutamate + L Ornithine in the cytosol. Ornithine transacetylase (EC 2.3.1.35), encoded by WP_069802008.1.
- D-Alanyl-D-alanine + H2O → 2 D-Alanine in the extracellular space. D alanyl aminopeptidase (EC 3.4.13.22), encoded by WP_069805590.1.
- NAD+ + 3-Hydroxy-2-methylpropanoate → H+ + NADH + 2R 2 Methyl 3 oxopropanoate in the cytosol. 3 hydroxyisobutyrate dehydrogenase, encoded by WP_084657788.1.
- H2O + 4-Imidazolone-5-propanoate → N-Formimidoyl-L-glutamate in the cytosol. Imidazolonepropionase (EC 3.5.2, 3.5.2.7), encoded by WP_069805818.1.
- CoA + NAD+ + S Methylmalonate semialdehyde → CO2 + NADH + Propanoyl-CoA in the cytosol. Methylmalonate semialdehyde dehydrogenase  acylating, no gene assigned.
- L-Cysteine + H2O → H+ + Hydrogen sulfide + Ammonium + Pyruvate in the cytosol. Tryptophanase  L cysteine (EC 4.4.1.1, 4.4.1.28, 4.4.1.8), encoded by WP_069802690.1.
- Reduced thioredoxin + L Methionine S oxide → H2O + L-Methionine + Oxidized thioredoxin in the cytosol. L methionine S oxide reductase  trdrd (EC 1.8.4.13, 1.8.4.14), encoded by WP_069801274.1.
- Hydrogen peroxide + L-Methionine → H2O + L Methionine S oxide in the cytosol. L methionine S oxide reductase  H2O2, encoded by WP_069801274.1.